brassinolide biosynthesis I

Organism: Medicago truncatula
Source: MtruncatulaCyc table of 20230103 (computationally predicted pathway/genome database)

Steps:
1. campesterol => campest-4-en-3β-ol (EC 5.3.3.1; RXN-709)
   no enzyme is linked to this step in the database
2. campest-4-en-3β-ol + NAD+ => campest-4-en-3-one + NADH + H+ (EC 1.1.1.357; RXN-710)
   no enzyme is linked to this step in the database
3. H+ + campest-4-en-3-one + NADPH => (5α)-campestan-3-one + NADP+ (EC 1.3.1; RXN-711)
   no enzyme is linked to this step in the database
4. (5α)-campestan-3-one + a reduced two electron carrier => campestanol + an oxidized electron carrier (EC 1.1; RXN-712)
   no enzyme is linked to this step in the database
5. H+ + campestanol + dioxygen + NADPH => 6-deoxocathasterone + H2O + NADP+ (EC 1.14.13; RXN-773)
   enzyme: campestanol hydroxylase, encoded by MtrunA17_Chr5g0403931, MtrunA17_Chr7g0226771, MtrunA17_Chr8g0373431, MtrunA17_Chr8g0373441
6. 6-deoxocathasterone + dioxygen + a reduced two electron carrier => 6-deoxoteasterone + H2O + an oxidized electron carrier (EC 1.14.99; RXN-774)
   enzyme: 6-deoxocathasterone hydroxylase, encoded by MtrunA17_Chr3g0113321, MtrunA17_Chr5g0436974
7. 6-deoxoteasterone + an oxidized electron carrier => 3-dehydro-6-deoxoteasterone + a reduced two electron carrier (EC 1.1; RXN-775)
   no enzyme is linked to this step in the database
8. 3-dehydro-6-deoxoteasterone + a reduced two electron carrier => 6-deoxotyphasterol + an oxidized electron carrier (EC 1.1; RXN-776)
   no enzyme is linked to this step in the database
9. 6-deoxotyphasterol + dioxygen + a reduced [NADPH-hemoprotein reductase] => 6-deoxocastasterone + H2O + an oxidized [NADPH-hemoprotein reductase] (EC 1.14.14; RXN-777)
   enzyme: 6-deoxotyphasterol C-23 hydroxylase, encoded by MtrunA17_Chr5g0404861, MtrunA17_Chr5g0404871, MtrunA17_Chr5g0404881, MtrunA17_Chr8g0341951, MtrunA17_Chr8g0372411
10. 6-deoxocastasterone + dioxygen + NADPH + H+ => 6α-hydroxy-castasterone + H2O + NADP+ (EC 1.14.13; RXN-778)
   no enzyme is linked to this step in the database
11. 6α-hydroxy-castasterone + NADP+ => castasterone + NADPH + H+ (EC 1.1.1; RXN-779)
   enzyme: castasterone synthase, encoded by MtrunA17_Chr3g0078411, MtrunA17_Chr6g0455461, MtrunA17_Chr7g0219961
12. 6-deoxotyphasterol + dioxygen + NADPH + H+ => 6-hydroxytyphasterol + H2O + NADP+ (EC 1.14.13; RXN-4241)
   no enzyme is linked to this step in the database
   follows step 8
13. 6-hydroxytyphasterol + NADP+ => typhasterol + NADPH + H+ (EC 1.1.1; RXN-16171)
   no enzyme is linked to this step in the database
14. 3-dehydro-6-deoxoteasterone + dioxygen + NADPH + H+ => 3-dehydro-6-hydroxyteasterone + H2O + NADP+ (EC 1.14.13; RXN-11535)
   no enzyme is linked to this step in the database
   follows step 7
15. 3-dehydro-6-hydroxyteasterone + NADP+ => 3-dehydroteasterone + NADPH + H+ (EC 1.1.1; RXN-16173)
   no enzyme is linked to this step in the database
16. 6-deoxoteasterone + dioxygen + NADPH + H+ => 6-hydroxyteasterone + H2O + NADP+ (EC 1.14.13; RXN-11536)
   no enzyme is linked to this step in the database
   follows step 6
17. 6-hydroxyteasterone + NADP+ => teasterone + NADPH + H+ (EC 1.1.1; RXN-16172)
   no enzyme is linked to this step in the database
18. campestanol + dioxygen + a reduced two electron carrier => (6α)-hydroxycampestanol + H2O + an oxidized electron carrier (EC 1.14.99; RXN-713)
   no enzyme is linked to this step in the database
   follows step 4
19. (6α)-hydroxycampestanol + an oxidized electron carrier => 6-oxocampestanol + a reduced two electron carrier (RXN-714)
   no enzyme is linked to this step in the database
20. H+ + 6-oxocampestanol + dioxygen + NADPH => cathasterone + H2O + NADP+ (EC 1.14.13; RXN-715)
   enzyme: 6-oxocampestanol hydroxylase, encoded by MtrunA17_Chr5g0403931, MtrunA17_Chr7g0226771, MtrunA17_Chr8g0373431, MtrunA17_Chr8g0373441
21. cathasterone + dioxygen + a reduced two electron carrier => teasterone + H2O + an oxidized electron carrier (EC 1.14.99; RXN-716)
   enzyme: cathasterone hydroxylase, encoded by MtrunA17_Chr3g0113321, MtrunA17_Chr5g0436974
22. teasterone + an oxidized electron carrier => 3-dehydroteasterone + a reduced two electron carrier (RXN-717)
   no enzyme is linked to this step in the database
   follows step 17
23. 3-dehydroteasterone + a reduced two electron carrier => typhasterol + an oxidized electron carrier (RXN-718)
   no enzyme is linked to this step in the database
   follows step 15
24. typhasterol + dioxygen + a reduced two electron carrier => castasterone + H2O + an oxidized electron carrier (EC 1.14.99; RXN-719)
   enzyme: typhasterol C-23 hydroxylase, encoded by MtrunA17_Chr5g0404861, MtrunA17_Chr5g0404871, MtrunA17_Chr5g0404881, MtrunA17_Chr8g0341951, MtrunA17_Chr8g0372411
   follows step 13
25. H+ + castasterone + NADPH + dioxygen => brassinolide + NADP+ + H2O (EC 1.14.13; RXN-720)
   enzyme: brassinolide synthase, encoded by MtrunA17_Chr3g0078411, MtrunA17_Chr6g0455461, MtrunA17_Chr7g0219961
   follows step 11

Genes (14): MtrunA17_Chr5g0403931, MtrunA17_Chr7g0226771, MtrunA17_Chr8g0373431, MtrunA17_Chr8g0373441, MtrunA17_Chr3g0113321, MtrunA17_Chr5g0436974, MtrunA17_Chr5g0404861, MtrunA17_Chr5g0404871, MtrunA17_Chr5g0404881, MtrunA17_Chr8g0341951, MtrunA17_Chr8g0372411, MtrunA17_Chr3g0078411, MtrunA17_Chr6g0455461, MtrunA17_Chr7g0219961

Identifier: PWY-699
Synonyms: brassinosteroid biosynthesis - early and late C-6 oxidation pathways
Pathway class: Brassinosteroid Biosynthesis
Evidence in the reference record: experimental
References: PMID 11746219, 10982435, 11268216, 9865154, 14502988, 17138693

Summary (from the reference record of this pathway):
Brassinosteroids are steroidal hormones that regulate the growth and development of plants. Brassinosteroids are C27, C28 and C29 steroids depending on their C-24 alkyl substituents. More than 50 free, naturally occurring brassinosteroids have been identified in plants, of which brassinolide (BL) is the most biologically active C28, and together with its C28 congeners, is distributed widely in the plant kingdom [PMID 15012241]. The biosynthesis pathway of brassinolide was initially elucidated using cultured Catharanthus roseus cells. Extensive metabolic studies suggested parallel-branched brassinolide pathways, namely the early and late C-6 oxidation pathways [PMID 14502988]. It has proposed that the late C-6 oxidation pathway plays a predominant role in the light, whereas the early C-6 oxidation pathway is dominant in the dark [PMID 10982435]. Recent studies suggest that there is a crosstalk between these parallel pathways, implying that they are not totally autonomous. The operation of an early C-22 oxidation branch of the brassinosteroid biosynthetic pathway has also been demonstrated (see brassinosteroid biosynthesis II) [PMID 12376657]. Thus, brassinosteroid biosynthesis pathways are highly networked. The identification of Arabidopsis mutants defective in enzymes of the various branches of the brassinosteroids biosynthesis pathway has been instrumental in the elucidation of the many steps of the biosynthesis of those compounds. Those mutants often display a dwarf phenotype. Although the current evidence indicates that both the early and late C-6 oxidation pathways are common in the plant kingdom, as seen in plants such as rice, pea and zinnia [PMID 11161013, 12223591, 12445121], it appears that in tomato and tobacco the late C-6 oxidation pathway is predominant as endogenous brassinosteroids of these species comprise only members of this branch [PMID 11551544, 10631252, 9990098]. A putative brassinosteroid receptor has been described: BRI1 [PMID 11268216]. Although many of the genes encoding brassinosteroid biosynthetic enzymes have been cloned using brassinosteroid biosynthetic mutants, with the exception of the enzymes encoded by DWF4 and DET2, few have been expressed and purified.
